Organism: Christiangramia echinicola. Proteins placed by automatic annotation (unreviewed entries).

Member: glucose-6-phosphate isomerase (EC 5.3.1.9). Genes: pgi (SAMN04488552_1649, A0A1H1NAV6)
  alpha-D-glucose 6-phosphate = beta-D-fructose 6-phosphate [RHEA:11816]
Member: triose-phosphate isomerase (EC 5.3.1.1). Genes: tpiA (SAMN04488552_0730, A0A1H1LDI8)
  D-glyceraldehyde 3-phosphate = dihydroxyacetone phosphate [RHEA:18585]
Member: phosphoenolpyruvate carboxykinase (ATP) (EC 4.1.1.49). Genes: pckA (SAMN04488552_1059, A0A1H1LXR9), pckA (SAMN04488552_2644, A0A1H1QUS2)
  oxaloacetate + ATP = phosphoenolpyruvate + ADP + CO2 [RHEA:18617]

Pathway: gluconeogenesis (carbohydrate biosynthesis) in Christiangramia echinicola.
